Protoporphyrin-IX biosynthesis in Formosa agariphila KMM 3901

Class: Porphyrin-containing compound metabolism. Proteins placed by automatic annotation (unreviewed entries).

Sub-pathway: 5-aminolevulinate from L-glutamyl-tRNA(Glu)
Step 1 of 2: glutamyl-tRNA reductase (EC 1.2.1.70). Genes: hemA (BN863_34230, T2KQW7)
  (S)-4-amino-5-oxopentanoate + tRNA(Glu) + NADP(+) = L-glutamyl-tRNA(Glu) + NADPH + H(+) [RHEA:12344]
Step 2 of 2: glutamate-1-semialdehyde 2,1-aminomutase (EC 5.4.3.8). Genes: hemL (BN863_28180, T2KP55)
  (S)-4-amino-5-oxopentanoate = 5-aminolevulinate [RHEA:14265]

Sub-pathway: coproporphyrinogen-III from 5-aminolevulinate
Step 1 of 4: porphobilinogen synthase (EC 4.2.1.24). Genes: BN863_34330 (T2KQY0)
  2 5-aminolevulinate = porphobilinogen + 2 H2O + H(+) [RHEA:24064]
Step 4 of 4: uroporphyrinogen decarboxylase (EC 4.1.1.37). Genes: hemE (BN863_34280, T2KQX3)
  uroporphyrinogen III + 4 H(+) = coproporphyrinogen III + 4 CO2 [RHEA:19865]

Sub-pathway: protoporphyrinogen-IX from coproporphyrinogen-III (AdoMet route)
Step 1 of 1: coproporphyrinogen dehydrogenase (EC 1.3.98.3). Genes: BN863_29030 (T2KPD0)
  coproporphyrinogen III + 2 S-adenosyl-L-methionine = protoporphyrinogen IX + 2 5'-deoxyadenosine + 2 L-methionine + 2 CO2 [RHEA:15425]

Sub-pathway: protoporphyrin-IX from protoporphyrinogen-IX
Step 1 of 1. Genes: BN863_34160 (T2KRH6)
  protoporphyrinogen IX + 3 A = protoporphyrin IX + 3 AH2 [RHEA:62000]
Step 1 of 1: protoporphyrinogen IX dehydrogenase (quinone) (EC 1.3.5.3). Genes: hemG (BN863_17670, T2KNA9)
  protoporphyrinogen IX + 3 a quinone = protoporphyrin IX + 3 a quinol [RHEA:65032]
  protoporphyrinogen IX + 3 a menaquinone = protoporphyrin IX + 3 a menaquinol [RHEA:27409]
  protoporphyrinogen IX + 3 a ubiquinone = protoporphyrin IX + 3 a ubiquinol [RHEA:63936]
